EMBL GEMs Roseovarius aestuarii CECT 7745: Lipopolysaccharide Biosynthesis / Recycling
Organism: Roseovarius aestuarii CECT 7745
16 reactions and 12 genes.
The model file names no subsystems; reactions are grouped by the subsystem or pathway that their identifiers have in BiGG, VMH, KEGG or MetaCyc, so a group may be only a fragment of its pathway.

1. 3-deoxy -D-manno-octulosonic -acid 8-phosphate synthase, EC 2.5.1.55
   D-Arabinose 5-phosphate + H2O + Phosphoenolpyruvate → 3-Deoxy-D-manno-octulosonate 8-phosphate + Phosphate  (cytosol)
   Genes: WP_085799405.1

2. 3-deoxy-manno-octulosonate-8-phosphatase, EC 3.1.3.45
   H2O + 3-Deoxy-D-manno-octulosonate 8-phosphate → 3-Deoxy-D-manno-2-octulosonate + Phosphate  (cytosol)

3. 3-deoxy-manno-octulosonate cytidylyltransferase, EC 2.7.7.38
   CTP + 3-Deoxy-D-manno-2-octulosonate → CMP-3-deoxy-D-manno-octulosonate + Diphosphate  (cytosol)
   Genes: WP_085799890.1

4. 3-deoxy-D-manno-octulosonic acid transferase, EC 2.4.99.12
   CMP-3-deoxy-D-manno-octulosonate + 2,3,2'3'-Tetrakis(beta-hydroxymyristoyl)-D-glucosaminyl-1,6-beta-D-glucosamine 1,4'-bisphosphate → CMP + H+ + KDO-lipid IV(A)  (cytosol)
   Genes: WP_085799005.1

5. 3-deoxy-D-manno-octulosonic acid transferase, EC 2.4.99.13
   CMP-3-deoxy-D-manno-octulosonate + KDO-lipid IV(A) → CMP + H+ + KDO(2)-lipid IV(A)  (cytosol)
   Genes: WP_085799005.1

6. Endotoxin Synthesis (lauroyl transferase), EC 2.3.1.241
   Dodecanoyl-ACP (n-C12:0ACP) + KDO(2)-lipid IV(A) → Acyl carrier protein + KDO(2)-lipid IV(A) with laurate  (cytosol)
   Genes: WP_085801723.1

7. UDP-N-acetylglucosamine acyltransferase, EC 2.3.1.129
   (R)-3-Hydroxytetradecanoyl-[acyl-carrier protein] + UDP-N-acetyl-D-glucosamine ⇌ Acyl carrier protein + UDP-3-O-(3-hydroxytetradecanoyl)-N-acetylglucosamine  (cytosol)
   Genes: WP_085799789.1 or (WP_085799789.1 and WP_085800856.1)

8. UDP-3-O-acetylglucosamine deacetylase, EC 3.5.1.108
   H2O + UDP-3-O-(3-hydroxytetradecanoyl)-N-acetylglucosamine → Acetate + UDP-3-O-(3-hydroxytetradecanoyl)-D-glucosamine  (cytosol)
   Genes: WP_085798374.1

9. UDP-3-O-(3-hydroxymyristoyl)glucosamine acyltransferase, EC 2.3.1.191
   (R)-3-Hydroxytetradecanoyl-[acyl-carrier protein] + UDP-3-O-(3-hydroxytetradecanoyl)-D-glucosamine → Acyl carrier protein + H+ + UDP-2,3-bis(3-hydroxytetradecanoyl)glucosamine  (cytosol)
   Genes: WP_085799136.1

10. Lipid A disaccaride synthase, EC 2.4.1.182
   2,3-Bis(3-hydroxytetradecanoyl)-beta-D-glucosaminyl 1-phosphate + UDP-2,3-bis(3-hydroxytetradecanoyl)glucosamine → H+ + Lipid A Disaccharide + UDP  (cytosol)
   Genes: WP_085799564.1

11. Tetraacyldisaccharide 4'kinase, EC 2.7.1.130
   ATP + Lipid A Disaccharide → ADP + H+ + 2,3,2'3'-Tetrakis(beta-hydroxymyristoyl)-D-glucosaminyl-1,6-beta-D-glucosamine 1,4'-bisphosphate  (cytosol)
   Genes: WP_085800404.1

12. UDP-sugar hydrolase, EC 3.6.1.54
   H2O + UDP-2,3-bis(3-hydroxytetradecanoyl)glucosamine → 2 H+ + 2,3-Bis(3-hydroxytetradecanoyl)-beta-D-glucosaminyl 1-phosphate + UMP  (cytosol)

13. Endotoxin Synthesis (myristoyl transferase), EC 2.3.1.243
   KDO(2)-lipid IV(A) with laurate + Myristoyl-ACP (n-C14:0ACP) → Acyl carrier protein + KDO(2)-lipid (A)  (cytosol)

14. Lipid A transport via ABC system (periplasm)
   ATP [cytosol] + H2O [cytosol] + KDO(2)-lipid (A) [cytosol] → ADP [cytosol] + H+ [cytosol] + Phosphate [cytosol] + KDO(2)-lipid (A) [periplasm]
   Genes: WP_085801941.1

15. Phosphoethanolamine transferase (c-C16:1)
   KDO(2)-lipid (A) + Phosphatidylethanolamine (dihexadec-9enoyl, n-C16:1) → 1,2-Diacyl-sn-glycerol (dihexadec-9-enoyl, n-C16:1) + Phosphoethanolamine KDO(2)-lipid (A)  (periplasm)
   Genes: WP_085799976.1

16. Phosphoethanolamine lipid A transport via vector (periplasm to extracellular)
   Phosphoethanolamine KDO(2)-lipid (A) [periplasm] → Phosphoethanolamine KDO(2)-lipid (A) [extracellular space]

Genes: WP_085801723.1, WP_085799890.1, WP_085799405.1, WP_085801941.1, WP_085799564.1, WP_085799005.1, WP_085799976.1, WP_085800404.1, WP_085799136.1, WP_085799789.1, WP_085800856.1, WP_085798374.1